MapMan bin: Amino acid metabolism > degradation > aromatic amino acid > tyrosine > maleylacetoacetate isomerase
Species: Salvia bowleyana
Database: MapMan bin assignment (PLAZA 5.0)
Identifier: 4.2.8.4.3
Parent bin: Amino acid metabolism > degradation > aromatic amino acid > tyrosine

Genes assigned to this bin (4):
SalBow3G4388, SalBow5G1731, SalBow5G4353, SalBow3G3421
